A KEGG organism pathway
Organism: Olsenella sp. oral taxon 807 (Prokaryotes > Bacteria > Actinomycetota > Olsenella)
Projected from a reference pathway through KEGG orthologs, so not all of it need apply to this organism.

## Reactions
L-Alanine <=> D-Alanine (R00401, EC 5.1.1.1). Catalysed by alanine racemase: ADJ70_06975.
D-Alanine => D-Alanyl-D-alanine. ATP + 2 D-Alanine <=> ADP + Orthophosphate + D-Alanyl-D-alanine (R01150, EC 6.3.2.4). Catalysed by D-alanine-D-alanine ligase: ADJ70_06145.
D-Alanine => O-D-Alanyl-poly(ribitol phosphate). ATP + D-Alanine + Poly(ribitol phosphate) <=> AMP + Diphosphate + O-D-Alanyl-poly(ribitol phosphate) (R02718, EC 6.1.1.13). Catalysed by D-alanine--poly(phosphoribitol) ligase subunit 1: ADJ70_11685, ADJ70_00555; D-alanine--poly(phosphoribitol) ligase subunit 2: ADJ70_11695.
L-Aspartate <=> D-Aspartate (R00491, EC 5.1.1.13). Catalysed by aspartate racemase: ADJ70_10575, ADJ70_00545.
D-Glutamate => UDP-N-acetylmuramoyl-L-alanyl-D-glutamate. ATP + UDP-N-acetylmuramoyl-L-alanine + D-Glutamate <=> ADP + Orthophosphate + UDP-N-acetylmuramoyl-L-alanyl-D-glutamate (R02783, EC 6.3.2.9). Catalysed by UDP-N-acetylmuramoylalanine--D-glutamate ligase: ADJ70_10070.
L-Glutamate <=> D-Glutamate (R00260, EC 5.1.1.3). Catalysed by glutamate racemase: ADJ70_10820.
meso-2,6-Diaminoheptanedioate => L-Lysine. meso-2,6-Diaminoheptanedioate <=> L-Lysine + CO2 (R00451, EC 4.1.1.20). Catalysed by diaminopimelate decarboxylase: ADJ70_10670.

Name of this pathway: D-Amino acid metabolism - Olsenella sp. oral taxon 807
KEGG pathway olo00470
Class: Metabolism > Metabolism of other amino acids
